Pathway: Glycerophospholipid metabolism - Methylomonas rapida
KEGG pathway mrp00564
Organism: Methylomonas rapida (Prokaryotes > Bacteria > other Gammaproteobacteria > Methylomonas)
The steps and any description are KEGG's general ones. This genome's genes are matched to them by orthology.
Only part of this genome's gene assignments is listed here.
Class: Metabolism > Lipid metabolism

Phosphatidylethanolamine (PE) biosynthesis, PA => PS => PE (module M00093, complete in this genome):
1) Phosphatidate => CDP-diacylglycerol. Reaction R01799.
2) CDP-diacylglycerol => Phosphatidylserine. CDP-diacylglycerol + L-Serine <=> CMP + Phosphatidylserine (R01800, EC 2.7.8.8). Catalysed by CDP-diacylglycerol---serine O-phosphatidyltransferase: pssA (NM686_003890).
3) Phosphatidylserine => Phosphatidylethanolamine. Phosphatidylserine <=> Phosphatidylethanolamine + CO2 (R02055, EC 4.1.1.65). Catalysed by phosphatidylserine decarboxylase: asd (NM686_002765).

Further reactions:
  sn-Glycerol 3-phosphate <=> Glycerone phosphate. sn-Glycerol 3-phosphate + NAD+ <=> Glycerone phosphate + NADH + H+ (R00842, EC 1.1.1.94). Catalysed by glycerol-3-phosphate dehydrogenase (NAD(P)+): gpsA (NM686_001580).
  sn-Glycerol 3-phosphate <=> Glycerone phosphate. sn-Glycerol 3-phosphate + NADP+ <=> Glycerone phosphate + NADPH + H+ (R00844, EC 1.1.1.94). Catalysed by glycerol-3-phosphate dehydrogenase (NAD(P)+): gpsA.
  sn-Glycerol 3-phosphate => 1-Acyl-sn-glycerol 3-phosphate. Acyl phosphate + sn-Glycerol 3-phosphate <=> 1-Acyl-sn-glycerol 3-phosphate + Orthophosphate (R12241, EC 2.3.1.275). Catalysed by acyl phosphate:glycerol-3-phosphate acyltransferase: plsY (NM686_019185).
  CDP-diacylglycerol => Phosphatidylglycerophosphate. CDP-diacylglycerol + sn-Glycerol 3-phosphate <=> CMP + Phosphatidylglycerophosphate (R01801, EC 2.7.8.5). Catalysed by CDP-diacylglycerol---glycerol-3-phosphate 3-phosphatidyltransferase: pgsA (NM686_011545).

Modules complete in this genome:
  Phosphatidylethanolamine (PE) biosynthesis, PA => PS => PE (M00093)
